Organism: Podospora anserina S mat+. Proteins placed by automatic annotation (unreviewed entries).

Member: ribonucleoside-diphosphate reductase (EC 1.17.4.1). Genes: A0A090CPK3
  a 2'-deoxyribonucleoside 5'-diphosphate + [thioredoxin]-disulfide + H2O = a ribonucleoside 5'-diphosphate + [thioredoxin]-dithiol [RHEA:23252]

Pathway: DNA replication (genetic information processing) in Podospora anserina S mat+.
